Pathway: Folate biosynthesis - Phaeobacter porticola
KEGG pathway php00790
Organism: Phaeobacter porticola (Prokaryotes > Bacteria > Alphaproteobacteria > Phaeobacter)
Genes are placed on KEGG's reference pathway by orthology. The organism may not use every step.
Class: Metabolism > Metabolism of cofactors and vitamins

PreQ1 biosynthesis, GTP => 7-Aminomethyl-7-deazaguanine (module M00988, complete in this genome):
1) GTP => Formamidopyrimidine nucleoside triphosphate. GTP + H2O <=> Formamidopyrimidine nucleoside triphosphate (R00428, EC 3.5.4.16). Catalysed by GTP cyclohydrolase IB: PhaeoP97_02223.
2) Formamidopyrimidine nucleoside triphosphate => 2,5-Diaminopyrimidine nucleoside triphosphate. Formamidopyrimidine nucleoside triphosphate + H2O <=> 2,5-Diaminopyrimidine nucleoside triphosphate + Formate (R05046, EC 3.5.4.16). Catalysed by GTP cyclohydrolase IB: PhaeoP97_02223.
3) 2,5-Diaminopyrimidine nucleoside triphosphate <=> 2,5-Diamino-6-(5'-triphosphoryl-3',4'-trihydroxy-2'-oxopentyl)-amino-4-oxopyrimidine (R05048, EC 3.5.4.16). Catalysed by GTP cyclohydrolase IB: PhaeoP97_02223.
4) 2,5-Diamino-6-(5'-triphosphoryl-3',4'-trihydroxy-2'-oxopentyl)-amino-4-oxopyrimidine => 7,8-Dihydroneopterin 3'-triphosphate. 7,8-Dihydroneopterin 3'-triphosphate + H2O <=> 2,5-Diamino-6-(5'-triphosphoryl-3',4'-trihydroxy-2'-oxopentyl)-amino-4-oxopyrimidine (R04639, EC 3.5.4.16). Catalysed by GTP cyclohydrolase IB: PhaeoP97_02223.
5) 7,8-Dihydroneopterin 3'-triphosphate => 6-Carboxy-5,6,7,8-tetrahydropterin. 7,8-Dihydroneopterin 3'-triphosphate + H2O <=> 6-Carboxy-5,6,7,8-tetrahydropterin + Acetaldehyde + Triphosphate (R09959, EC 4.1.2.50). Catalysed by 6-pyruvoyltetrahydropterin/6-carboxytetrahydropterin synthase: queD (PhaeoP97_02794).
6) 6-Carboxy-5,6,7,8-tetrahydropterin => 7-Carboxy-7-carbaguanine. 6-Carboxy-5,6,7,8-tetrahydropterin <=> 7-Carboxy-7-carbaguanine + Ammonia (R10002, EC 4.3.99.3). Catalysed by 7-carboxy-7-deazaguanine synthase: queE (PhaeoP97_02793).
7) 7-Carboxy-7-carbaguanine => 7-Cyano-7-carbaguanine. 2 ATP + Ammonia + 7-Carboxy-7-carbaguanine <=> 2 AMP + 2 Diphosphate + 7-Cyano-7-carbaguanine (R09978, EC 6.3.4.20). Catalysed by 7-cyano-7-deazaguanine synthase: queC (PhaeoP97_02795).
8) 7-Cyano-7-carbaguanine => 7-Aminomethyl-7-carbaguanine. 7-Aminomethyl-7-carbaguanine + 2 NADP+ <=> 7-Cyano-7-carbaguanine + 2 NADPH + 2 H+ (R07605, EC 1.7.1.13). Catalysed by 7-cyano-7-deazaguanine reductase: queF (PhaeoP97_02792).

Molybdenum cofactor biosynthesis, GTP => molybdenum cofactor (module M00880, complete in this genome):
1) GTP => (8S)-3',8-Cyclo-7,8-dihydroguanosine 5'-triphosphate. GTP + S-Adenosyl-L-methionine + Reduced acceptor <=> (8S)-3',8-Cyclo-7,8-dihydroguanosine 5'-triphosphate + 5'-Deoxyadenosine + L-Methionine + Acceptor (R09394, EC 4.1.99.22). Catalysed by GTP 3',8-cyclase: moaA (PhaeoP97_00991).
2) (8S)-3',8-Cyclo-7,8-dihydroguanosine 5'-triphosphate => Precursor Z. (8S)-3',8-Cyclo-7,8-dihydroguanosine 5'-triphosphate + H2O <=> Precursor Z + Diphosphate (R11372, EC 4.6.1.17). Catalysed by cyclic pyranopterin monophosphate synthase: moaC (PhaeoP97_01699).
3) Precursor Z => Molybdopterin. Precursor Z + 2 Thiocarboxy-[sulfur-carrier protein] <=> Molybdopterin + 2 Sulfur-carrier protein (R09395, EC 2.8.1.12). Catalysed by molybdopterin synthase catalytic subunit: moaE (PhaeoP97_03068).
4) Molybdopterin => Adenylated molybdopterin. ATP + Molybdopterin <=> Diphosphate + Adenylated molybdopterin (R09726, EC 2.7.7.75). Catalysed by molybdopterin adenylyltransferase: moaB (PhaeoP97_03052).
5) Adenylated molybdopterin => Molybdoenzyme molybdenum cofactor. Adenylated molybdopterin + Molybdate <=> Molybdoenzyme molybdenum cofactor + AMP + H2O (R09735, EC 2.10.1.1). Catalysed by molybdopterin molybdotransferase: moeA2 (PhaeoP97_01700), moeA1 (PhaeoP97_03033).

Tetrahydrofolate biosynthesis, GTP => THF (module M00126, partly present):
1) GTP => Formamidopyrimidine nucleoside triphosphate. Reaction R00428 (PhaeoP97_02223), as in step 1 of module M00988.
2) Formamidopyrimidine nucleoside triphosphate => 2,5-Diaminopyrimidine nucleoside triphosphate. Reaction R05046 (PhaeoP97_02223), as in step 2 of module M00988.
3) 2,5-Diaminopyrimidine nucleoside triphosphate => 2,5-Diamino-6-(5'-triphosphoryl-3',4'-trihydroxy-2'-oxopentyl)-amino-4-oxopyrimidine. Reaction R05048 (PhaeoP97_02223), as in step 3 of module M00988.
4) 2,5-Diamino-6-(5'-triphosphoryl-3',4'-trihydroxy-2'-oxopentyl)-amino-4-oxopyrimidine => 7,8-Dihydroneopterin 3'-triphosphate. Reaction R04639 (PhaeoP97_02223), as in step 4 of module M00988.
5) 7,8-Dihydroneopterin 3'-triphosphate => Dihydroneopterin phosphate. Reaction R04638. No gene is listed for this step.
6) Dihydroneopterin phosphate => 7,8-Dihydroneopterin. Reaction R04621. No gene is listed for this step.
7) 7,8-Dihydroneopterin => 6-(Hydroxymethyl)-7,8-dihydropterin. 7,8-Dihydroneopterin <=> Glycolaldehyde + 6-(Hydroxymethyl)-7,8-dihydropterin (R03504, EC 4.1.2.25). Catalysed by 7,8-dihydroneopterin aldolase/epimerase/oxygenase: PhaeoP97_02700.
8) 6-(Hydroxymethyl)-7,8-dihydropterin => 6-Hydroxymethyl-7,8-dihydropterin diphosphate. ATP + 6-(Hydroxymethyl)-7,8-dihydropterin <=> AMP + 6-Hydroxymethyl-7,8-dihydropterin diphosphate (R03503, EC 2.7.6.3). Catalysed by 2-amino-4-hydroxy-6-hydroxymethyldihydropteridine diphosphokinase: folK (PhaeoP97_00326).
9) From the product of step 7: 6-(Hydroxymethyl)-7,8-dihydropterin => Dihydropteroate. 6-(Hydroxymethyl)-7,8-dihydropterin + 4-Aminobenzoate <=> Dihydropteroate + H2O (R03066, EC 2.5.1.15). Catalysed by dihydropteroate synthase: folP (PhaeoP97_02699).
10) From the product of step 8: 6-Hydroxymethyl-7,8-dihydropterin diphosphate => Dihydropteroate. 6-Hydroxymethyl-7,8-dihydropterin diphosphate + 4-Aminobenzoate <=> Diphosphate + Dihydropteroate (R03067, EC 2.5.1.15). Catalysed by dihydropteroate synthase: folP.
11) Dihydropteroate => Dihydrofolate. ATP + Dihydropteroate + L-Glutamate <=> ADP + Orthophosphate + Dihydrofolate (R02237, EC 6.3.2.12, 6.3.2.17). Catalysed by dihydrofolate synthase / folylpolyglutamate synthase: folC (PhaeoP97_00115).
12) Dihydrofolate <=> Tetrahydrofolate. Tetrahydrofolate + NAD+ <=> Dihydrofolate + NADH + H+ (R00936, EC 1.5.1.3). Catalysed by dihydrofolate reductase: folA (PhaeoP97_02082). Alternatively: Tetrahydrofolate + NADP+ <=> Dihydrofolate + NADPH + H+ (R00939, EC 1.5.1.3). Catalysed by dihydrofolate reductase: folA.

Further reactions:
  GTP => 2,5-Diamino-6-(5-phospho-D-ribosylamino)pyrimidin-4(3H)-one. GTP + 4 H2O <=> Formate + 2,5-Diamino-6-(5-phospho-D-ribosylamino)pyrimidin-4(3H)-one + 2 Orthophosphate (R00425, EC 3.5.4.25). Catalysed by GTP cyclohydrolase II: PhaeoP97_03244; 3,4-dihydroxy 2-butanone 4-phosphate synthase / GTP cyclohydrolase II: ribB (PhaeoP97_00858).
  7,8-Dihydroneopterin 3'-triphosphate => 6-Pyruvoyltetrahydropterin. 7,8-Dihydroneopterin 3'-triphosphate <=> 6-Pyruvoyltetrahydropterin + Triphosphate (R04286, EC 4.2.3.12). Catalysed by 6-pyruvoyltetrahydropterin/6-carboxytetrahydropterin synthase: queD.
  7,8-Dihydroneopterin => 7,8-Dihydroxanthopterin. 7,8-Dihydroneopterin + Oxygen <=> 7,8-Dihydroxanthopterin + Formate + Glycolaldehyde (R11037, EC 1.13.11.81). Catalysed by 7,8-dihydroneopterin aldolase/epimerase/oxygenase: PhaeoP97_02700.
  7,8-Dihydroneopterin <=> 7,8-Dihydromonapterin (R11073, EC 5.1.99.8). Catalysed by 7,8-dihydroneopterin aldolase/epimerase/oxygenase: PhaeoP97_02700.
  Dihydrofolate <=> Folate. Dihydrofolate + NAD+ <=> Folate + NADH + H+ (R02235, EC 1.5.1.3). Catalysed by dihydrofolate reductase: folA.
  Folate => Tetrahydrofolate. Tetrahydrofolate + 2 NAD+ <=> Folate + 2 NADH + 2 H+ (R00937, EC 1.5.1.3). Catalysed by dihydrofolate reductase: folA.
  Tetrahydrofolate <=> THF-L-glutamate. ATP + Tetrahydrofolate + L-Glutamate <=> ADP + Orthophosphate + THF-L-glutamate (R00942, EC 6.3.2.17). Catalysed by dihydrofolate synthase / folylpolyglutamate synthase: folC.
  Folate => Tetrahydrofolate. Tetrahydrofolate + 2 NADP+ <=> Folate + 2 NADPH + 2 H+ (R00940, EC 1.5.1.3). Catalysed by dihydrofolate reductase: folA.
  Dihydrofolate <=> Folate. Dihydrofolate + NADP+ <=> Folate + NADPH + H+ (R02236, EC 1.5.1.3). Catalysed by dihydrofolate reductase: folA.
  4a-Hydroxytetrahydrobiopterin => Dihydrobiopterin. 4a-Hydroxytetrahydrobiopterin <=> Dihydrobiopterin + H2O (R04734, EC 4.2.1.96). Catalysed by 4a-hydroxytetrahydrobiopterin dehydratase: PhaeoP97_00576.
  7,8-Dihydrobiopterin => Tetrahydrobiopterin. Tetrahydrobiopterin + NADP+ <=> 7,8-Dihydrobiopterin + NADPH + H+ (R11765, EC 1.5.1.3). Catalysed by dihydrofolate reductase: folA.
  Molybdoenzyme molybdenum cofactor => Guanylyl molybdenum cofactor. Molybdoenzyme molybdenum cofactor + GTP <=> Guanylyl molybdenum cofactor + Diphosphate (R11581, EC 2.7.7.77). Catalysed by molybdenum cofactor guanylyltransferase: mobA (PhaeoP97_03036).
  Chorismate => 4-Amino-4-deoxychorismate. Chorismate + L-Glutamine <=> 4-Amino-4-deoxychorismate + L-Glutamate (R01716, EC 2.6.1.85). Catalysed by para-aminobenzoate synthetase component I: PhaeoP97_02326.
  4-Amino-4-deoxychorismate => 4-Aminobenzoate. 4-Amino-4-deoxychorismate <=> 4-Aminobenzoate + Pyruvate (R05553, EC 4.1.3.38). Catalysed by 4-amino-4-deoxychorismate lyase: PhaeoP97_02325.
  THF-polyglutamate <=> THF-polyglutamate. ATP + THF-polyglutamate(n) + L-Glutamate <=> ADP + Orthophosphate + THF-polyglutamate(n+1) (R04241, EC 6.3.2.17). Catalysed by dihydrofolate synthase / folylpolyglutamate synthase: folC.

Modules complete in this genome:
  Molybdenum cofactor biosynthesis, GTP => molybdenum cofactor (M00880)
  PreQ1 biosynthesis, GTP => 7-Aminomethyl-7-deazaguanine (M00988)
